Organism: Zea mays M37W
Source: MaizeGDB_E2P2_M37W E2P2 pathway table (computationally predicted pathway/genome database)

Steps:
1. a tRNAglu + L-glutamate + ATP => an L-glutamyl-[tRNAGlu] + diphosphate + AMP (EC 6.1.1.17)
   enzyme: glutamate--tRNA ligase, encoded by Zm00032ab003760, Zm00032ab132250, Zm00032ab215610, Zm00032ab238000, Zm00032ab419860
2. an L-glutamyl-[tRNAGlu] + NADPH + H+ => (S)-4-amino-5-oxopentanoate + NADP+ + a tRNAglu (EC 1.2.1.70)
   enzyme: glutamyl-tRNA reductase, encoded by Zm00032ab046200, Zm00032ab228200, Zm00032ab451410
3. (S)-4-amino-5-oxopentanoate => 5-aminolevulinate (EC 5.4.3.8)
   enzyme: glutamate-1-semialdehyde 2,1-aminomutase, encoded by Zm00032ab304080
4. 2 5-aminolevulinate => H+ + 2 H2O + porphobilinogen (EC 4.2.1.24)
   enzyme: porphobilinogen synthase, encoded by Zm00032ab234850
5. 4 porphobilinogen + H2O => preuroporphyrinogen + 4 ammonium (EC 2.5.1.61)
   enzyme: hydroxymethylbilane synthase, encoded by Zm00032ab214620, Zm00032ab240720
6. preuroporphyrinogen => uroporphyrinogen-III + H2O (EC 4.2.1.75)
   enzyme: uroporphyrinogen-III synthase, encoded by Zm00032ab006980

Genes (13): Zm00032ab003760, Zm00032ab132250, Zm00032ab215610, Zm00032ab238000, Zm00032ab419860, Zm00032ab046200, Zm00032ab228200, Zm00032ab451410, Zm00032ab304080, Zm00032ab234850, Zm00032ab214620, Zm00032ab240720, Zm00032ab006980

The pathway described above is: tetrapyrrole biosynthesis I (from glutamate)

Identifier: PWY-5188
Pathway class: Tetrapyrrole Biosynthesis
Part of: superpathway of proto- and siroheme biosynthesis
Linked pathways: uroporphyrinogen-III -> heme b biosynthesis II (oxygen-independent) -> siroheme biosynthesis
Evidence in the reference record: experimental

Summary (from the reference record of this pathway):
Tetrapyrroles are compounds whose molecules have four rings of the pyrrole type, generally linked together by single-atom bridges between the alpha positions of the five-membered pyrrole rings. Tetrapyrroles function as a metal-binding cofactor in many important enzymes, proteins and pigments, such as heme, chlorophyll, cobalamine (vitamin B12), siroheme, and cofator F430. The biosynthesis of all of these cofactors start in a similar manner, with the production of the intermediate uroporphyrinogen-III. This intermediate is an important branch point: its methylation directs it toward siroheme, cobalamin or cofactor F430 synthesis, while decarboxylation directs it toward the synthesis of heme and chlorophyll [PMID 14633982]. The tetrapyrrole biosynthetic pathway shown here, which starts with glutamate, is found in plants, many bacteria (including Escherichia coli), and the archaea. The bisynthetic pathway proceed proceed through the important intermediate uroporphyrinogen-III, which is a major branch point that leads to biosynthesis of different tetrapyrrole compounds.
